L-proline degradation into L-glutamate in Streptomyces candidus

Class: Amino-acid degradation. Proteins placed by automatic annotation (unreviewed entries).

Sub-pathway: L-glutamate from L-proline
Step 1 of 2: proline dehydrogenase (EC 1.5.5.2). Genes: HNQ79_004777 (A0A7X0LRL8)
  L-proline + a quinone = (S)-1-pyrroline-5-carboxylate + a quinol + H(+) [RHEA:23784]
Step 2 of 2: L-glutamate gamma-semialdehyde dehydrogenase (EC 1.2.1.88). Genes: HNQ79_004778 (A0A7X0LST0)
  L-glutamate 5-semialdehyde + NAD(+) + H2O = L-glutamate + NADH + 2 H(+) [RHEA:30235]
